# Protein homeostasis > ubiquitin-proteasome system > ubiquitin-fold protein conjugation > Cullin-based ubiquitylation complexes > CUL3-BTB E3 ubiquitin ligase complexes > BTB/POZ substrate adaptor activities > substate adaptor (NPH3)

Organism: Capsicum annuum
Source: MapMan bin assignment (PLAZA 5.0)

Genes assigned to this bin (2):
- CAN.G1861.3
- CAN.G523.30

Identifier: 19.2.2.8.2.2.1
Parent bin: Protein homeostasis > ubiquitin-proteasome system > ubiquitin-fold protein conjugation > Cullin-based ubiquitylation complexes > CUL3-BTB E3 ubiquitin ligase complexes > BTB/POZ substrate adaptor activities
